Gut microbiome atlas model msp_1818: Exchange and demand reactions
Organism: unclassified Saccharopolyspora (metagenomic species pangenome msp_1818)
150 reactions.

Boundary reactions, boundary, both ways: Cl-; Cu2+; Mg; Ca2+; H2O; H2; Fe2+; fe3; L-Alanine; L-Arginine; L-Asparagine; L-Aspartate; L-Cysteine; L-Glutamate; L-Glutamine; L-Histidine; L-Isoleucine; L-Leucine; L-Lysine; L-Methionine; L-Phenylalanine; L-Threonine; L-Tryptophan; L-Tyrosine; L-Valine; Glycine; L-Proline; Mn2+; Co2+; Folate; H+; Zn2+; L-Serine.

Boundary reactions, boundary, enters the system: Sulfate; Phosphate; D-Glucose; Adenosine; AMP; Deoxyadenosine; D-Ribose; Heme; HYXN; Inosine; LACT; L-Arabinose; Maltose; Niacin; Pyridoxal; Riboflavin; Sucrose; Thymidine; Thyminose; Uracil; Uridine; D-Arabinose; Nitrate; PAN; D-Fructose; D-Mannose; beta D-Galactose; Starch; Sulfite.

Boundary reactions, boundary, leaves the system: NH3; Biomass; D-Lactate; Ethanol; Formate; L-Lactate; Propionate; CO2; Acetate; Succinate; (S,S)-2,3-Butanediol; BDOH; H2S; Acetaldehyde; Choline; Acetoacetate; Formaldehyde; Fumarate; indol; Arachidonate; Isovaleric acid.

Boundary reactions, boundary, closed by default: Nitrite; O2; Allantoin; Amylotriose; BIOT; Cytidine; Cytosine; D-Alanine; Deoxyguanosine; Deoxyinosine; Deoxyuridine; D-Serine; Glycerol; GSH; Guanine; Homocysteine; L-Inositol; Ornithine; PPi; XAN; (R)-3-Hydroxybutanoate; 5'-Deoxyadenosine; BET; Calomide; Carnosine; Cbl; Citrate; Cys-Gly; Dulcose; Glycolaldehyde; Maltohexaose; Methanol; N-Acetyl-D-glucosamine; PM; Putrescine; Sorbitol; Spermidine; Taurine; Thiamin; TRHL; Tryptamine; Tyramine; Oxidized glutathione; Adenine; Nicotinamide; 4-Hydroxybenzoate; D-Glutamate; Siroheme; Lanosterol; Selenate; Menaquinone 7; 2-Demethylmenaquinone 8; Menaquinone 8; Ubiquinone-8; ABEE; Neu5Ac; Nicotinamide ribonucleotide; 1,2-Diacyl-sn-glycerol dioctadecanoyl; Cholesterol; Oxalate; D-Mannitol; L-Fucose; Arabinan; Linolenate; Amylose; Linoleate; H2O2.